# Protein modification > phosphorylation > protein serine/threonine phosphatase superfamily > PPP Fe-Zn-dependent phosphatase families

Organism: Lolium perenne
Source: MapMan bin assignment (PLAZA 5.0)

Protein modification > phosphorylation > protein serine/threonine phosphatase superfamily > PPP Fe-Zn-dependent phosphatase families > PP1-class phosphatase (14):
- V3.Lp_chr3_0G11320
- V3.Lp_chr6_0G17646
- V3.Lp_chr1_0G3300
- V3.Lp_chr4_0G14288
- V3.Lp_chr4_0G56
- V3.Lp_chr2_0G12182
- V3.Lp_chr7_0.1G5240
- V3.Lp_chr6_0G19272
- V3.Lp_chr1_0G4116
- V3.Lp_chr1_0G3290
- V3.Lp_chr4_0G22546
- V3.Lp_chr1_0G2924
- V3.Lp_chr1_0G3260
- V3.Lp_chr7_0.1G1280

Protein modification > phosphorylation > protein serine/threonine phosphatase superfamily > PPP Fe-Zn-dependent phosphatase families > PP2A-class  phosphatase complexes (20):
- V3.Lp_chr1_0G166
- V3.Lp_chr1_0G3642
- V3.Lp_chr1_0G4822
- V3.Lp_chr1_0G8530
- V3.Lp_chr2_0G10530
- V3.Lp_chr2_0G17192
- V3.Lp_chr2_0G84
- V3.Lp_chr3_0G15350
- V3.Lp_chr3_0G15850
- V3.Lp_chr3_0G1586
- V3.Lp_chr4_0G1154
- V3.Lp_chr4_0G25658
- V3.Lp_chr4_0G3322
- V3.Lp_chr5_0G10280
- V3.Lp_chr5_0G10294
- V3.Lp_chr6_0G5830
- V3.Lp_chr6_0G6862
- V3.Lp_chr7_0.1G7630
- V3.Lp_chr7_0.1G9244
- V3.Lp_chr7_0.1G9368

Protein modification > phosphorylation > protein serine/threonine phosphatase superfamily > PPP Fe-Zn-dependent phosphatase families > PP4-class phosphatase complex (4):
V3.Lp_chr1_0G4226, V3.Lp_chr3_0G11474, V3.Lp_chr5_0G10748, V3.Lp_chr7_0.1G3066

Protein modification > phosphorylation > protein serine/threonine phosphatase superfamily > PPP Fe-Zn-dependent phosphatase families > PP5-class phosphatase (1):
V3.Lp_chr3_0G7876

Protein modification > phosphorylation > protein serine/threonine phosphatase superfamily > PPP Fe-Zn-dependent phosphatase families > PP6-class phosphatase (2):
V3.Lp_chr2_0G224, V3.Lp_chr3_0G15094

Protein modification > phosphorylation > protein serine/threonine phosphatase superfamily > PPP Fe-Zn-dependent phosphatase families > PPKL-class phosphatase (BSU/BSL) (3):
- V3.Lp_chr5_0G2670
- V3.Lp_chr4_0G8922
- V3.Lp_chr1_0G3362

Protein modification > phosphorylation > protein serine/threonine phosphatase superfamily > PPP Fe-Zn-dependent phosphatase families > Shewanella-like phosphatase (SLP) (2):
V3.Lp_chr1_0G9616, V3.Lp_chr4_0G10432

Identifier: 18.4.25.1
Parent bin: Protein modification > phosphorylation > protein serine/threonine phosphatase superfamily
Child terms with annotated genes: Protein modification > phosphorylation > protein serine/threonine phosphatase superfamily > PPP Fe-Zn-dependent phosphatase families > PP1-class phosphatase (14); Protein modification > phosphorylation > protein serine/threonine phosphatase superfamily > PPP Fe-Zn-dependent phosphatase families > PP2A-class  phosphatase complexes (20); Protein modification > phosphorylation > protein serine/threonine phosphatase superfamily > PPP Fe-Zn-dependent phosphatase families > PP4-class phosphatase complex (4); Protein modification > phosphorylation > protein serine/threonine phosphatase superfamily > PPP Fe-Zn-dependent phosphatase families > PP5-class phosphatase (1); Protein modification > phosphorylation > protein serine/threonine phosphatase superfamily > PPP Fe-Zn-dependent phosphatase families > PP6-class phosphatase (2); Protein modification > phosphorylation > protein serine/threonine phosphatase superfamily > PPP Fe-Zn-dependent phosphatase families > PPKL-class phosphatase (BSU/BSL) (3); Protein modification > phosphorylation > protein serine/threonine phosphatase superfamily > PPP Fe-Zn-dependent phosphatase families > Shewanella-like phosphatase (SLP) (2)
